Organism: Shigella flexneri 2a 301, genome GCF_000006925.2 (Gammaproteobacteria); 6 of 8 orthologous groups of one pathway present.

- UbiE, Ubiquinone/menaquinone biosynthesis C-methylase UbiE/MenG (COG2226): SF0196 (NP_706151.2, 206 aa), SF0199 (NP_706154.1, 241 aa), SF0727 (NP_706655.2, 251 aa), SF1404 (NP_707298.1, 269 aa), SF1911 (NP_707758.1, 247 aa), SF3911 (NP_709639.1, 251 aa)
- BioF, 7-keto-8-aminopelargonate synthetase (COG0156; EC 2.3.1.47): SF0726 (NP_706654.1, 384 aa), SF3024 (NP_708795.1, 116 aa), SF3657 (NP_709397.1, 398 aa)
  6-carboxyhexanoyl-[ACP] + L-alanine + H(+) = (8S)-8-amino-7-oxononanoate + holo-[ACP] + CO2
- BioA, Adenosylmethionine-8-amino-7-oxononanoate aminotransferase (COG0161; EC 2.6.1.62): SF0725 (NP_706652.3, 466 aa)
  (8S)-8-amino-7-oxononanoate + S-adenosyl-L-methionine = S-adenosyl-4-methylsulfanyl-2-oxobutanoate + (7R,8S)-7,8-diammoniononanoate
- BioD, Dethiobiotin synthetase (COG0132; EC 6.3.3.3): SF0728 (NP_706656.2, 225 aa), SF1614 (NP_707491.2, 231 aa)
  (7R,8S)-7,8-diammoniononanoate + CO2 + ATP = (4R,5S)-dethiobiotin + ADP + phosphate + 3 H(+)
- BioB, Biotin synthase (COG0502; EC 2.8.1.6): SF0724 (NP_706653.1, 346 aa)
  (4R,5S)-dethiobiotin + (sulfur carrier)-SH + 2 reduced [2Fe-2S]-[ferredoxin] + 2 S-adenosyl-L-methionine = (sulfur carrier)-H + biotin + 2 5'-deoxyadenosine + 2 L-methionine + 2 oxidized [2Fe-2S]-[ferredoxin]
- BirA2, Biotin-protein ligase (COG0340; EC 6.3.4.15): SF4051 (NP_709773.1, 321 aa)
  biotin + L-lysyl-[protein] + ATP = N(6)-biotinyl-L-lysyl-[protein] + AMP + diphosphate + H(+)
Not found in this genome: CypX (COG2124), BioW (COG1424)

Pathway or system: Biotin biosynthesis.
